Non-phosphorylated Entner-Doudoroff pathway in Prochlorococcus marinus MIT 9313

Genome GCF_000011485.1 (Cyanobacteriota); 3 of 11 orthologous groups present.

- Gld, Glucose 1-dehydrogenase (COG2303; EC 1.1.5.9): AKG35_RS04730 (WP_011130281.1, 551 aa)
- GntF, Gluconate kinase (COG1070; EC 2.7.1.12): AKG35_RS08930 (WP_011131038.1, 427 aa)
- Gad, Gluconate dehydratase (COG4948; EC 4.2.1.39): AKG35_RS10950 (WP_011131423.1, 322 aa)
Not found in this genome: Gdh (COG1063), Gnl (COG3386), GntK (COG3265), CutA (COG1529), CutB (COG1319), CutC (COG2080), GckA (COG2379), GarK (COG1929)
